D-ribose degradation in Lentilactobacillus curieae

Class: Carbohydrate metabolism. Proteins placed by automatic annotation (unreviewed entries).

Sub-pathway: D-ribose 5-phosphate from beta-D-ribopyranose
Step 1 of 2: D-ribose pyranase (EC 5.4.99.62). Genes: rbsD (PL11_003100, A0A1S6QH92)
  beta-D-ribopyranose = beta-D-ribofuranose [RHEA:25432]
Step 2 of 2: ribokinase (EC 2.7.1.15). Genes: rbsK (PL11_000650, A0A1S6QG21), rbsK (PL11_003105, A0A1S6QH95)
  D-ribose + ATP = D-ribose 5-phosphate + ADP + H(+) [RHEA:13697]
